One subsystem of EMBL GEMs Bacillus azotoformans LMG 9581, a genome-scale metabolic model of Bacillus azotoformans LMG 9581: 96 reactions and 89 genes.
The model file names no subsystems; reactions are grouped by the subsystem or pathway that their identifiers have in BiGG, VMH, KEGG or MetaCyc, so a group may be only a fragment of its pathway.

reaction | equation | compartment | EC | gene rule | PMID
Acyl-carrier protein synthase | Apoprotein + Coenzyme A -> Acyl carrier protein + H+ + Adenosine 3',5'-bisphosphate | cytosol | 2.7.8.7 | WP_003330371.1 | -
4-amino-4-deoxychorismate synthase | Chorismate + L-Glutamine -> 4-amino-4-deoxychorismate + L-Glutamate | cytosol | 2.6.1.85 | WP_003330580.1 | -
4-aminobenzoate synthase | 4-amino-4-deoxychorismate -> 4-Aminobenzoate + H+ + Pyruvate | cytosol | 4.1.3.38 | mltG [WP_003329804_1] or WP_003330580.1 | -
1-deoxy-D-xylulose 5-phosphate synthase | Glyceraldehyde 3-phosphate + H+ + Pyruvate -> CO2 + 1-deoxy-D-xylulose 5-phosphate | cytosol | 2.2.1.7 | dxs [WP_003332490_1] | -
1-deoxy-D-xylulose reductoisomerase | 1-deoxy-D-xylulose 5-phosphate + H+ + Nicotinamide adenine dinucleotide phosphate - reduced -> 2-C-methyl-D-erythritol 4-phosphate + Nicotinamide adenine dinucleotide phosphate | cytosol | 1.1.1.267 | P9E47_RS16370 [WP_003332576_1] | -
2-C-methyl-D-erythritol 4-phosphate cytidylyltransferase | 2-C-methyl-D-erythritol 4-phosphate + CTP + H+ -> 4-(cytidine 5'-diphospho)-2-C-methyl-D-erythritol + Diphosphate | cytosol | 2.7.7.60 | WP_003333379.1 | -
4-(cytidine 5'-diphospho)-2-C-methyl-D-erythritol kinase | 4-(cytidine 5'-diphospho)-2-C-methyl-D-erythritol + ATP -> 2-phospho-4-(cytidine 5'-diphospho)-2-C-methyl-D-erythritol + ADP + H+ | cytosol | 2.7.1.148 | ispE [WP_003332146_1] | -
2-C-methyl-D-erythritol 2,4-cyclodiphosphate synthase | 2-phospho-4-(cytidine 5'-diphospho)-2-C-methyl-D-erythritol -> 2-C-methyl-D-erythritol 2,4-cyclodiphosphate + CMP | cytosol | 4.6.1.12 | ispF [WP_003333381_1] | -
2C-methyl-D-erythritol 2,4 cyclodiphosphate dehydratase | 2-C-methyl-D-erythritol 2,4-cyclodiphosphate + Nicotinamide adenine dinucleotide - reduced -> 1-hydroxy-2-methyl-2-(E)-butenyl 4-diphosphate + H2O + Nicotinamide adenine dinucleotide | cytosol | - | WP_003333474.1 | -
1-hydroxy-2-methyl-2-(E)-butenyl 4-diphosphate reductase (dmpp) | H+ + 1-hydroxy-2-methyl-2-(E)-butenyl 4-diphosphate + Nicotinamide adenine dinucleotide - reduced -> Dimethylallyl diphosphate + H2O + Nicotinamide adenine dinucleotide | cytosol | 1.17.1.2 | WP_003331173.1 or WP_003333480.1 | -
Dimethylallyltranstransferase | Dimethylallyl diphosphate + Isopentenyl diphosphate -> Geranyl diphosphate + Diphosphate | cytosol | 2.5.1.1 | P9E47_RS21405 [WP_003329686_1] or WP_003332488.1 or WP_003333194.1 | -
Geranyltranstransferase | Geranyl diphosphate + Isopentenyl diphosphate -> Farnesyl diphosphate + Diphosphate | cytosol | 2.5.1.10 | P9E47_RS21405 [WP_003329686_1] or WP_003332488.1 or WP_003333194.1 | -
Octaprenyl pyrophosphate synthase | Farnesyl diphosphate + 5 Isopentenyl diphosphate -> All-trans-Octaprenyl diphosphate + 5 Diphosphate | cytosol | 2.5.1.90 | P9E47_RS21405 [WP_003329686_1] | -
1,4-dihydroxy-2-naphthoate octaprenyltransferase | 1,4-Dihydroxy-2-naphthoate + All-trans-Octaprenyl diphosphate -> 2-Demethylmenaquinone 8 + CO2 + H+ + Diphosphate | cytosol | - | - | -
S-adenosylmethione:2-demethylmenaquinone methyltransferase | 2-Demethylmenaquinone 8 + S-Adenosyl-L-methionine -> S-Adenosyl-L-homocysteine + H+ + Menaquinone 8 | cytosol | - | WP_003330292.1 or WP_051015746.1 | -
Isopentenyl-diphosphate D-isomerase | Isopentenyl diphosphate <-> Dimethylallyl diphosphate | cytosol | 5.3.3.2 | WP_003331172.1 | -
1-hydroxy-2-methyl-2-(E)-butenyl 4-diphosphate reductase (ipdp) | H+ + 1-hydroxy-2-methyl-2-(E)-butenyl 4-diphosphate + Nicotinamide adenine dinucleotide - reduced -> H2O + Isopentenyl diphosphate + Nicotinamide adenine dinucleotide | cytosol | 1.17.1.2 | WP_003331173.1 or WP_003333480.1 | -
Thiazole phosphate synthesis | ATP + L-Cysteine + 1-deoxy-D-xylulose 5-phosphate + L-Tyrosine -> 4-Methyl-5-(2-phosphoethyl)-thiazole + L-Alanine + AMP + CO2 + H+ + H2O + Diphosphate + 4-Hydroxy-benzyl alcohol | cytosol | - | WP_003330654.1 or WP_081585652.1 | -
Thiamine-phosphate diphosphorylase | 2-Methyl-4-amino-5-hydroxymethylpyrimidine diphosphate + 4-Methyl-5-(2-phosphoethyl)-thiazole + H+ -> Diphosphate + Thiamin monophosphate | cytosol | 2.5.1.3 | WP_003329204.1 or P9E47_RS17755 [WP_003330656_1] | -
Thiamine-phosphate kinase | ATP + Thiamin monophosphate -> ADP + Thiamine diphosphate | cytosol | 2.7.4.16 | WP_003332122.1 | -
Dihydrofolate synthase | ATP + Dihydropteroate + L-Glutamate -> ADP + 7,8-Dihydrofolate + H+ + Phosphate | cytosol | 6.3.2.17 | WP_003331835.1 | -
Dihydrofolate reductase | 7,8-Dihydrofolate + H+ + Nicotinamide adenine dinucleotide phosphate - reduced <-> Nicotinamide adenine dinucleotide phosphate + 5,6,7,8-Tetrahydrofolate | cytosol | 1.5.1.3 | P9E47_RS20820 [WP_003330173_1] | -
Glutamyl-tRNA synthetase | ATP + L-Glutamate + TRNA (Glu) -> AMP + L-Glutamyl-tRNA(Glu) + Diphosphate | cytosol | 6.1.1.24 | gltX [WP_003333382_1] | -
Glutamyl-tRNA reductase | L-Glutamyl-tRNA(Glu) + H+ + Nicotinamide adenine dinucleotide phosphate - reduced -> L-Glutamate 1-semialdehyde + Nicotinamide adenine dinucleotide phosphate + TRNA (Glu) | cytosol | 1.2.1.70 | hemA [WP_003329295_1] | -
Glutamate-1-semialdehyde aminotransferase | L-Glutamate 1-semialdehyde <-> 5-Amino-4-oxopentanoate | cytosol | 5.4.3.8 | hemL [WP_003329301_1] | -
Porphobilinogen synthase | 2 5-Amino-4-oxopentanoate -> H+ + 2 H2O + Porphobilinogen | cytosol | 4.2.1.24 | hemB [WP_003329300_1] | -
Hydroxymethylbilane synthase | H2O + 4 Porphobilinogen -> Hydroxymethylbilane + 4 Ammonium | cytosol | 4.3.1.8 | WP_003329297.1 | -
Uroporphyrinogen-III synthase | Hydroxymethylbilane -> H2O + Uroporphyrinogen III | cytosol | 4.2.1.75 | P9E47_RS08660 [WP_003329299_1] or cobA [WP_003332168_1] | -
Uroporphyrinogen methyltransferase | 2 S-Adenosyl-L-methionine + Uroporphyrinogen III -> 2 S-Adenosyl-L-homocysteine + Dihydrosirohydrochlorin + H+ | cytosol | 2.1.1.107 | cobA [WP_003332168_1] | -
Sirohydrochlorin dehydrogenase (NAD) | Dihydrosirohydrochlorin + Nicotinamide adenine dinucleotide -> H+ + Nicotinamide adenine dinucleotide - reduced + Sirohydrochlorin | cytosol | 1.3.1.76 | WP_003332167.1 | -
Sirohydrochlorin ferrochelatase | Fe2+ + Sirohydrochlorin -> 3 H+ + Siroheme | cytosol | 4.99.1.4 | WP_003332167.1 | -
Uroporphyrinogen decarboxylase (uroporphyrinogen III) | 4 H+ + Uroporphyrinogen III -> 4 CO2 + Coproporphyrinogen III | cytosol | 4.1.1.37 | hemE [WP_003329345_1] | -
Coproporphyrinogen oxidase (O2 required) | Coproporphyrinogen III + 2 H+ + O2 -> 2 CO2 + 2 H2O + Protoporphyrinogen IX | cytosol | 1.3.3.3 | WP_003329326.1 or WP_039957611.1 | -
Protoporphyrinogen oxidase (aerobic) | 1.5 O2 + Protoporphyrinogen IX -> 3 H2O + Protoporphyrin | cytosol | 1.3.3.4 | WP_003329347.1 or P9E47_RS19945 [WP_003331598_1] or prmC [WP_003333094_1] | -
Ferrochelatase | Fe2+ + Protoporphyrin -> 2 H+ + Protoheme | cytosol | 4.99.1.1 | - | -
Protoporphyrinogen oxidase (anaerobic) | 3 Fumarate + Protoporphyrinogen IX -> Protoporphyrin + 3 Succinate | cytosol | 1.3.3.4 | P9E47_RS19945 [WP_003331598_1] | -
5-amino-6-(5-phosphoribosylamino)uracil reductase | 5-Amino-6-(5'-phosphoribosylamino)uracil + H+ + Nicotinamide adenine dinucleotide phosphate - reduced -> 5-Amino-6-(5'-phosphoribitylamino)uracil + Nicotinamide adenine dinucleotide phosphate | cytosol | 1.1.1.193 | ribD [WP_003332792_1] | -
Pyrimidine phosphatase | 5-Amino-6-(5'-phosphoribitylamino)uracil + H2O -> 4-(1-D-Ribitylamino)-5-aminouracil + Phosphate | cytosol | 3.1.3.- | - | -
Riboflavin synthase | 4-(1-D-Ribitylamino)-5-aminouracil + 3,4-dihydroxy-2-butanone 4-phosphate -> 6,7-Dimethyl-8-(1-D-ribityl)lumazine + 2 H2O + Phosphate | cytosol | 2.5.1.78 | ribH [WP_003332788_1] and WP_003332790.1 | -
Riboflavin synthase | 2 6,7-Dimethyl-8-(1-D-ribityl)lumazine -> 4-(1-D-Ribitylamino)-5-aminouracil + Riboflavin | cytosol | 2.5.1.9 | ribH [WP_003332788_1] or (ribH [WP_003332788_1] and WP_003332790.1) | -
Riboflavin kinase | ATP + Riboflavin -> ADP + FMN + H+ | cytosol | 2.7.1.26 | WP_003332588.1 | -
FMN adenylyltransferase | ATP + FMN + H+ -> Flavin adenine dinucleotide oxidized + Diphosphate | cytosol | 2.7.7.2 | WP_003332588.1 | -
FMN reductase | FMN + H+ + Nicotinamide adenine dinucleotide - reduced -> Reduced FMN + Nicotinamide adenine dinucleotide | cytosol | 1.5.1.42 | P9E47_RS00175 [WP_003329911_1] or WP_003333049.1 | -
FMN reductase | FMN + H+ + Nicotinamide adenine dinucleotide phosphate - reduced -> Reduced FMN + Nicotinamide adenine dinucleotide phosphate | cytosol | 1.5.1.39 | P9E47_RS00175 [WP_003329911_1] | -
Aspartate 1-decarboxylase | L-Aspartate + H+ -> Beta-Alanine + CO2 | cytosol | 4.1.1.15 | panD [WP_003331119_1] | -
Pantothenate synthase | Beta-Alanine + ATP + (R)-Pantoate -> AMP + H+ + (R)-Pantothenate + Diphosphate | cytosol | 6.3.2.1 | WP_003331120.1 | -
Pantothenate kinase | ATP + (R)-Pantothenate -> D-4'-Phosphopantothenate + ADP + H+ | cytosol | 2.7.1.33 | P9E47_RS06295 [WP_003330540_1] | -
L-aspartate oxidase | L-Aspartate + O2 -> H+ + Hydrogen peroxide + Iminoaspartate | cytosol | 1.4.3.16 | WP_003331789.1 | -
Quinolinate synthase | Dihydroxyacetone phosphate + Iminoaspartate -> 2 H2O + Phosphate + Quinolinate | cytosol | 2.5.1.72 | nadA [WP_003331787_1] | -
Nicotinate-nucleotide diphosphorylase (carboxylating) | 2 H+ + 5-Phospho-alpha-D-ribose 1-diphosphate + Quinolinate -> CO2 + Nicotinate D-ribonucleotide + Diphosphate | cytosol | 2.4.2.19 | WP_003331788.1 | -
Biotin synthase | Dethiobiotin + 2 Sulfur <-> Biotin + Hydrogen sulfide | cytosol | 2.8.1.6 | - | -
Cobinamide adenyltransferase | ATP + Cobinamide + H+ <-> Adenosyl cobinamide + Inorganic triphosphate | cytosol | 2.5.1.17 | cobO [WP_003332169_1] | -
Cob(I)alamin adenosyltransferase | ATP + Cob(I)alamin + H+ <-> Adenosylcobalamin + Inorganic triphosphate | cytosol | 2.5.1.17 | cobO [WP_003332169_1] | -
Cobinamide adenyltransferase | ATP + Cobinamide + H2O -> Adenosyl cobinamide + Phosphate + Diphosphate | cytosol | - | cobO [WP_003332169_1] | -
Cob(I)alamin adenosyltransferase | ATP + Cob(I)alamin + H2O -> Adenosylcobalamin + Phosphate + Diphosphate | cytosol | 2.5.1.17 | cobO [WP_003332169_1] | -
Chorismate pyruvate lyase | Chorismate -> 4-Hydroxybenzoate + Pyruvate | cytosol | 4.1.3.40 | WP_003331331.1 | -
Cyclic pyranopterin monophosphate synthase | GTP + H2O -> Cyclic pyranopterin monophosphate + Diphosphate | cytosol | 4.1.99.18 | (moaC [WP_003332092_1] and moaA [WP_003332432_1]) or (moaC [WP_003332092_1] and moaA [WP_004431786_1]) | -
Molybdopterin synthase | Cyclic pyranopterin monophosphate + Cu2+ + 2 MoaD Protein with thiocarboxylate -> 5 H+ + 2 MoaD Protein with carboxylate + Molybdopterin | cytosol | - | - | -
Molybdopterin synthase sulfurylase | ATP + H+ + MoaD Protein with carboxylate -> MoaD Protein with bound AMP + Diphosphate | cytosol | - | P9E47_RS03535 [WP_003332403_1] | -
MoaD sulfuration (nadh, assumed) | IscS with bound sulfur + MoaD Protein with bound AMP + Nicotinamide adenine dinucleotide - reduced -> AMP + IscS sulfur acceptor protein + MoaD Protein with thiocarboxylate + Nicotinamide adenine dinucleotide | cytosol | - | - | -
ISC Cysteine desulfuration | L-Cysteine + IscS sulfur acceptor protein -> L-Alanine + IscS with bound sulfur | cytosol | - | WP_039957471.1 | -
Molybdopterin adenylyltransferase | ATP + H+ + Molybdopterin -> Adenylated molybdopterin + Diphosphate | cytosol | 2.7.7.75 | - | -
Bis-molybdenum cofactor synthase | Molybdenum cofactor + Adenylated molybdopterin -> AMP + Bis-molybdenum cofactor + Cu2+ | cytosol | - | WP_003330183.1 or P9E47_RS13760 [WP_003330184_1] or WP_004431733.1 | -
Bis-molybdopterin guanine dinucleotide synthase (single GDP) | Bis-molybdenum cofactor + GTP + H+ -> Bis-molybdopterin mono-guanine dinucleotide + Diphosphate | cytosol | - | mobA [WP_003330182_1] | -
Bis-molybdopterin guanine dinucleotide synthase | Bis-molybdopterin mono-guanine dinucleotide + GTP + H+ -> Bis-molybdopterin guanine dinucleotide + Diphosphate | cytosol | - | mobA [WP_003330182_1] | -
Molybdenum cofactor synthase | 2 H+ + Molybdate + Adenylated molybdopterin -> AMP + Cu2+ + H2O + Molybdenum cofactor | cytosol | - | WP_003330183.1 or P9E47_RS13760 [WP_003330184_1] or WP_004431733.1 | -
3,4-Dihydroxy-2-butanone-4-phosphate synthase | D-Ribulose 5-phosphate -> 3,4-dihydroxy-2-butanone 4-phosphate + Formate + H+ | cytosol | 4.1.99.12 | WP_003332789.1 | -
GDP diphosphokinase | ATP + GDP -> AMP + H+ + Guanosine 3',5'-bis(diphosphate) | cytosol | 2.7.6.5 | P9E47_RS15810 [WP_003331992_1] | -
Guanosine-3',5'-bis(diphosphate) 3'-diphosphatase | H2O + Guanosine 3',5'-bis(diphosphate) -> GDP + Diphosphate | cytosol | 3.1.7.2 | P9E47_RS15810 [WP_003331992_1] | -
Glutathione oxidoreductase | Oxidized glutathione + H+ + Nicotinamide adenine dinucleotide phosphate - reduced <-> 2 Reduced glutathione + Nicotinamide adenine dinucleotide phosphate | cytosol | 1.8.1.7 | - | -
GTP cyclohydrolase I | GTP + H2O -> 2-Amino-4-hydroxy-6-(erythro-1,2,3-trihydroxypropyl)dihydropteridine triphosphate + Formate + H+ | cytosol | 3.5.4.16 | folE [WP_003329631_1] or queF [WP_003332787_1] or WP_039957292.1 | -
Dihydroneopterin triphosphate pyrophosphatase | 2-Amino-4-hydroxy-6-(erythro-1,2,3-trihydroxypropyl)dihydropteridine triphosphate + H2O -> Dihydroneopterin monophosphate + H+ + Diphosphate | cytosol | 3.6.1.67 | recQ [WP_003330142_1] or ytkD [WP_003332760_1] or WP_081585749.1 | -
Dihydroneopterin monophosphate dephosphorylase | Dihydroneopterin monophosphate + H2O -> Dihydroneopterin + Phosphate | cytosol | 3.6.1.- | recQ [WP_003330142_1] or WP_081585749.1 | -
GTP diphosphokinase | ATP + GTP -> AMP + Guanosine 3'-diphosphate 5'-triphosphate + H+ | cytosol | 2.7.6.5 | WP_003331766.1 or P9E47_RS15810 [WP_003331992_1] or P9E47_RS15635 [WP_003332009_1] | -
Guanosine 3'-diphosphate 5'-triphosphate 3'-diphosphatase | Guanosine 3'-diphosphate 5'-triphosphate + H2O -> GTP + Diphosphate | cytosol | 3.1.7.2 | P9E47_RS15810 [WP_003331992_1] | -
Hydroxyethylthiazole kinase | 4-Methyl-5-(2-hydroxyethyl)-thiazole + ATP -> 4-Methyl-5-(2-phosphoethyl)-thiazole + ADP + H+ | cytosol | 2.7.1.50 | WP_003329541.1 | -
Hydroxymethylpyrimidine kinase (ATP) | 4-Amino-5-hydroxymethyl-2-methylpyrimidine + ATP -> 4-Amino-2-methyl-5-phosphomethylpyrimidine + ADP + H+ | cytosol | 2.7.1.49 | thiD [WP_003329203_1] | -
Phosphomethylpyrimidine kinase | 4-Amino-2-methyl-5-phosphomethylpyrimidine + ATP -> 2-Methyl-4-amino-5-hydroxymethylpyrimidine diphosphate + ADP | cytosol | 2.7.4.7 | thiD [WP_003329203_1] | -
2-Methyl-4-amino-5-hydroxymethylpyrimidine diphosphatase | 2-Methyl-4-amino-5-hydroxymethylpyrimidine diphosphate + H2O -> 4-Amino-2-methyl-5-phosphomethylpyrimidine + H+ + Phosphate | cytosol | - | P9E47_RS13390 [WP_003330263_1] | -
Isochorismate synthase | Chorismate <-> Isochorismate | cytosol | 5.4.4.2 | WP_003333463.1 | -
3-methyl-2-oxobutanoate hydroxymethyltransferase | 3-Methyl-2-oxobutanoate + H2O + 5,10-Methylenetetrahydrofolate -> 2-Dehydropantoate + 5,6,7,8-Tetrahydrofolate | cytosol | 2.1.2.11 | panB [WP_003331121_1] | -
2-dehydropantoate 2-reductase | 2-Dehydropantoate + H+ + Nicotinamide adenine dinucleotide phosphate - reduced -> Nicotinamide adenine dinucleotide phosphate + (R)-Pantoate | cytosol | 1.1.1.169 | WP_003329957.1 or WP_003330552.1 | -
NAD diphosphatase | H2O + Nicotinamide adenine dinucleotide -> AMP + 2 H+ + NMN | cytosol | 3.6.1.9 | ligA [WP_003331579_1] | -
Nicotinamide-nucleotide adenylyltransferase | ATP + H+ + NMN -> Nicotinamide adenine dinucleotide + Diphosphate | cytosol | 2.7.7.18 | P9E47_RS07705 [WP_039957602_1] | -
NAD kinase | ATP + Nicotinamide adenine dinucleotide -> ADP + H+ + Nicotinamide adenine dinucleotide phosphate | cytosol | 2.7.1.23 | P9E47_RS02585 [WP_004431891_1] | -
NAD synthase (nh3) | ATP + Deamino-NAD+ + Ammonium -> AMP + H+ + Nicotinamide adenine dinucleotide + Diphosphate | cytosol | 6.3.1.5 | nadE [WP_003331785_1] | -
Phosphopantothenoylcysteine decarboxylase | N-((R)-4-Phosphopantothenoyl)-L-cysteine + H+ -> CO2 + Pantetheine 4'-phosphate | cytosol | 4.1.1.36 | WP_003332614.1 | -
Pantetheine-phosphate adenylyltransferase | ATP + H+ + Pantetheine 4'-phosphate -> Dephospho-CoA + Diphosphate | cytosol | 2.7.7.3 | coaD [WP_003329968_1] | -
Dephospho-CoA kinase | ATP + Dephospho-CoA -> ADP + Coenzyme A + H+ | cytosol | 2.7.1.24 | WP_003331044.1 | -
O-succinylbenzoate-CoA synthase | 2-Succinyl-6-hydroxy-2,4-cyclohexadiene-1-carboxylate -> H2O + O-Succinylbenzoate | cytosol | 4.2.1.113 | WP_003329502.1 | -
O-succinylbenzoate-CoA ligase | ATP + Coenzyme A + O-Succinylbenzoate -> AMP + Diphosphate + O-Succinylbenzoyl-CoA | cytosol | 6.2.1.26 | P9E47_RS09655 [WP_039957876_1] | -
Naphthoate synthase | O-Succinylbenzoyl-CoA -> Coenzyme A + 1,4-Dihydroxy-2-naphthoate | cytosol | 4.1.3.36 | menB [WP_003333467_1] | -
D-alanine transaminase | D-Alanine + Pyridoxal 5'-phosphate -> Pyridoxamine 5'-phosphate + Pyruvate | cytosol | - | - | -
Pyridoxamine 5'-phosphate oxidase | H2O + O2 + Pyridoxamine 5'-phosphate -> Hydrogen peroxide + Ammonium + Pyridoxal 5'-phosphate | cytosol | 1.4.3.5 | WP_003330372.1 | -
Iron-sulfur cluster damage (peroxide, spontaneous) | 2 [4Fe-4S] iron-sulfur cluster + 2 H+ + Hydrogen peroxide -> 2 [3Fe-4S] damaged iron-sulfur cluster + 2 Fe3+ + 2 H2O | cytosol | - | none (spontaneous) | -
Iron-sulfur cluster repair | [3Fe-4S] damaged iron-sulfur cluster + Fe2+ -> [4Fe-4S] iron-sulfur cluster | cytosol | - | ric [WP_003330066_1] | -

Genes: P9E47_RS13390, WP_003330371.1, mltG, WP_003330580.1, WP_003330292.1, WP_051015746.1, ribD, panD, WP_003331789.1, WP_003330183.1, P9E47_RS13760, WP_004431733.1, mobA, cobO, ispE, WP_003331331.1, moaC, moaA, WP_003329326.1, WP_039957611.1, WP_003332789.1, P9E47_RS20820, WP_003331835.1, P9E47_RS21405, WP_003332488.1, WP_003333194.1, WP_003331173.1, WP_003333480.1, recQ, WP_081585749.1, ytkD, WP_003331044.1, WP_003329957.1, WP_003330552.1, P9E47_RS16370, dxs, ric, WP_003332588.1, P9E47_RS00175, WP_003333049.1, hemL, P9E47_RS15810, hemA, gltX, folE, queF, WP_039957292.1, WP_003331766.1, P9E47_RS15635, WP_003329541.1, WP_003329297.1, thiD, WP_003333463.1, WP_039957471.1, WP_003331172.1, WP_003333474.1, ispF, WP_003333379.1, panB, P9E47_RS03535, ligA, P9E47_RS02585, nadE, P9E47_RS07705, WP_003331788.1, menB, WP_003331120.1, P9E47_RS06295, hemB, WP_003332614.1, WP_003329347.1, P9E47_RS19945, prmC, coaD, WP_003330372.1, nadA, ribH, WP_003332790.1, WP_003332167.1, P9E47_RS09655, WP_003329502.1, WP_003330654.1, WP_081585652.1, WP_003332122.1, WP_003329204.1, P9E47_RS17755, cobA, P9E47_RS08660, hemE

Subsystem: Cofactor and Prosthetic Group Biosynthesis